Pathway: Sulfoquinovose metabolism - Eutrema salsugineum (saltwater cress)
KEGG pathway eus00566
Organism: Eutrema salsugineum (saltwater cress) (Eukaryotes > Plants > Eudicots > Mustard family)
Derived from the reference map by orthology, which does not show that the pathway is active here.

[Sulfoquinovosyldiacylglycerol (SQDG) biosynthesis, glucose-1P => SQDG (module M01048, complete in this genome)]
(1) D-Glucose 1-phosphate => UDP-glucose. UTP + D-Glucose 1-phosphate <=> Diphosphate + UDP-glucose (R00289, EC 2.7.7.9). Catalysed by UTP---glucose-1-phosphate uridylyltransferase: EUTSA_v10005783mg.
(2) UDP-glucose => UDP-6-sulfoquinovose. UDP-glucose + Sulfite <=> UDP-6-sulfoquinovose + H2O (R05775, EC 3.13.1.1). Catalysed by UDP-sulfoquinovose synthase: EUTSA_v10025085mg.
(3) UDP-6-sulfoquinovose + 1,2-Diacyl-sn-glycerol => Sulfoquinovosyldiacylglycerol. UDP-6-sulfoquinovose + 1,2-Diacyl-sn-glycerol <=> Sulfoquinovosyldiacylglycerol + UDP (R06867). Catalysed by sulfoquinovosyltransferase: EUTSA_v10013276mg.

[Further reactions]
  (2R)-3-Sulfolactate <=> 3-Sulfopyruvate. (2R)-3-Sulfolactate + NAD+ <=> 3-Sulfopyruvate + NADH + H+ (R07136, EC 1.1.1.37). Catalysed by malate dehydrogenase: EUTSA_v10003243mg, EUTSA_v10003244mg, EUTSA_v10009880mg, EUTSA_v10013859mg; malate dehydrogenase: EUTSA_v10000218mg, EUTSA_v10010432mg, EUTSA_v10011552mg, EUTSA_v10013748mg.

[Modules complete in this genome]
  Sulfoquinovosyldiacylglycerol (SQDG) biosynthesis, glucose-1P => SQDG (M01048)
